A KEGG organism pathway
Organism: Streptomyces harbinensis (Prokaryotes > Bacteria > Actinomycetota > Streptomyces)
Genes are placed on KEGG's reference pathway by orthology. The organism may not use every step.
Only part of this genome's gene assignments is listed here.

Reactions:
- Urea => CO2. Urea + H2O <=> CO2 + 2 Ammonia (R00131, EC 3.5.1.5). Catalysed by urease subunit alpha: HUT13_04265; urease subunit beta: HUT13_04270; urease subunit gamma: HUT13_04275.
- Urea => HCO3-. Urea + 2 H2O <=> HCO3- + 2 Ammonia (R13420, EC 3.5.1.5). Catalysed by urease subunit alpha: HUT13_04265; urease subunit beta: HUT13_04270; urease subunit gamma: HUT13_04275.

This pathway is Atrazine degradation - Streptomyces harbinensis.
KEGG pathway shar00791
Class: Metabolism > Xenobiotics biodegradation and metabolism
